One subsystem of EMBL GEMs Nocardia inohanensis NBRC 100128, a genome-scale metabolic model of Nocardia inohanensis NBRC 100128: 21 reactions and 23 genes.
The model file names no subsystems; reactions are grouped by the subsystem or pathway that their identifiers have in BiGG, VMH, KEGG or MetaCyc, so a group may be only a fragment of its pathway.

1. 3-deoxy-D-arabino-heptulosonate 7-phosphate synthetase, EC 2.5.1.54
   D-Erythrose 4-phosphate + H2O + Phosphoenolpyruvate → 2-Dehydro-3-deoxy-D-arabino-heptonate 7-phosphate + Phosphate  (cytosol)
   Genes: WP_067819855.1 or WP_067830418.1

2. 3-dehydroquinate synthase, EC 4.2.3.4
   2-Dehydro-3-deoxy-D-arabino-heptonate 7-phosphate → 3-Dehydroquinate + Phosphate  (cytosol)
   Genes: WP_067814025.1 or WP_067826873.1

3. 3-dehydroquinate dehydratase, irreversible, EC 4.2.1.10
   3-Dehydroquinate → 3-Dehydroshikimate + H2O  (cytosol)
   Genes: WP_067830798.1

4. Shikimate dehydrogenase, EC 1.1.1.282
   3-Dehydroshikimate + H+ + NADPH ⇌ NADP+ + Shikimate  (cytosol)
   Genes: WP_084522512.1

5. Shikimate kinase, EC 2.7.1.71
   ATP + Shikimate → ADP + H+ + Shikimate 5-phosphate  (cytosol)
   Genes: WP_084522695.1

6. 3-phosphoshikimate 1-carboxyvinyltransferase, EC 2.5.1.19
   Phosphoenolpyruvate + Shikimate 5-phosphate ⇌ 5-O-(1-Carboxyvinyl)-3-phosphoshikimate + Phosphate  (cytosol)
   Genes: WP_084522898.1

7. Chorismate synthase, EC 4.2.3.5
   5-O-(1-Carboxyvinyl)-3-phosphoshikimate → Chorismate + Phosphate  (cytosol)
   Genes: WP_067814029.1

8. Anthranilate synthase, EC 4.1.3.27
   Chorismate + L-Glutamine → Anthranilate + L-Glutamate + H+ + Pyruvate  (cytosol)
   Genes: WP_067813781.1 or WP_067829460.1

9. Anthranilate phosphoribosyltransferase, EC 2.4.2.18
   Anthranilate + 5-Phospho-alpha-D-ribose 1-diphosphate → Diphosphate + N-(5-Phospho-D-ribosyl)anthranilate  (cytosol)
   Genes: WP_067830157.1

10. Phosphoribosylanthranilate isomerase (irreversible), EC 5.3.1.24
   N-(5-Phospho-D-ribosyl)anthranilate → 1-(2-Carboxyphenylamino)-1-deoxy-D-ribulose 5-phosphate  (cytosol)
   Genes: WP_067829435.1 or WP_084522585.1 or WP_084522877.1

11. Indole-3-glycerol-phosphate synthase, EC 4.1.1.48
   1-(2-Carboxyphenylamino)-1-deoxy-D-ribulose 5-phosphate + H+ → C'-(3-Indolyl)-glycerol 3-phosphate + CO2 + H2O  (cytosol)
   Genes: WP_067829462.1

12. Tryptophan synthase (indoleglycerol phosphate), EC 4.2.1.20
   C'-(3-Indolyl)-glycerol 3-phosphate + L-Serine → Glyceraldehyde 3-phosphate + H2O + L-Tryptophan  (cytosol)
   Genes: WP_067829465.1 and WP_067829468.1

13. Tryptophan synthase (indoleglycerol phosphate), EC 4.2.1.20
   C'-(3-Indolyl)-glycerol 3-phosphate → Glyceraldehyde 3-phosphate + Indole  (cytosol)
   Genes: WP_067829465.1 and WP_067829468.1

14. Tryptophan synthase (indole), EC 4.2.1.20
   Indole + L-Serine → H2O + L-Tryptophan  (cytosol)
   Genes: WP_067829465.1 and WP_067829468.1

15. Phenylalanine transaminase, EC 2.6.1.9
   2-Oxoglutarate + L-Phenylalanine ⇌ L-Glutamate + Phenylpyruvate  (cytosol)
   Genes: WP_067816278.1

16. Tyrosine transaminase, EC 2.6.1.1, 2.6.1.5, 2.6.1.57
   2-Oxoglutarate + L-Tyrosine ⇌ 3-(4-Hydroxyphenyl)pyruvate + L-Glutamate  (cytosol)
   Genes: WP_067816278.1

17. Indolepyruvate ferredoxin oxidoreductase (phenylpyvurate)
   CoA + Phenylpyruvate + Ferredoxin (oxidized form 4:2) ⇌ CO2 + H+ + Phenylacetyl-CoA + Ferredoxin (reduced form 4:2)  (cytosol)

18. Chorismate mutase, EC 5.4.99.5
   Chorismate → Prephenate  (cytosol)
   Genes: WP_084523478.1

19. Prephenate dehydrogenase, EC 1.3.1.12
   NAD+ + Prephenate → 3-(4-Hydroxyphenyl)pyruvate + CO2 + NADH  (cytosol)
   Genes: WP_067825709.1

20. Prephenate dehydratase, EC 4.2.1.91
   H+ + Prephenate → CO2 + H2O + Phenylpyruvate  (cytosol)
   Genes: WP_067825907.1

21. Indole 3 pyruvate decarboxylase, EC 4.1.1.74
   H+ + Indolepyruvate ⇌ CO2 + Indole 3 acetaldehyde  (cytosol)
   Genes: WP_067827301.1

Subsystem: Tyrosine, Tryptophan, and Phenylalanine Metabolism